One subsystem of Path2Models BMID000000140710, a genome-scale metabolic model of Shigella boydii serotype 18 (strain CDC 3083-94 / BS512): 7 reactions and 21 genes.
The model assigns no subsystems; reactions are grouped by the KEGG pathway of their KEGG reaction, so a group may be only a fragment of its pathway. Arrows are two-way because the pipeline did not curate directions.

- H2O + L-glutamine zwitterion ⇌ NH4(+) + L-glutamate in the intracellular. L-Glutamine amidohydrolase (EC 1.4.1.13, 1.4.7.1, 3.5.1.2, 3.5.1.38, 4.3.3.6, 6.3.5.4, 6.3.5.5), encoded by SbBS512_E0420 or SbBS512_E1682 or SbBS512_E4346 or MetaCyc_GI0O_36_MONOMER or MetaCyc_GI0O_37_MONOMER or MetaCyc_GI0O_417_MONOMER or MetaCyc_GI0O_574_MONOMER or MetaCyc_GI0O_1686_MONOMER or MetaCyc_GI0O_3556_MONOMER or MetaCyc_GI0O_3557_MONOMER.
- H2O + NADP(+) + L-glutamate ⇌ H(+) + NH4(+) + 2-oxoglutarate + NADPH in the intracellular. L-Glutamate:NADP+ oxidoreductase (deaminating) (EC 1.4.1.13, 1.4.1.2, 1.4.1.3, 1.4.1.4), encoded by SbBS512_E2014 or SbBS512_E2390 or SbBS512_E3557 or SbBS512_E3558 or MetaCyc_GI0O_3556_MONOMER or MetaCyc_GI0O_3557_MONOMER or MetaCyc_GI0O_2018_MONOMER.
- H2O + NAD(+) + L-glutamate ⇌ H(+) + NADH(2-) + NH4(+) + 2-oxoglutarate in the intracellular. L-glutamate:NAD+ oxidoreductase (deaminating) (EC 1.4.1.2, 1.4.1.3, 1.4.1.4), encoded by SbBS512_E2014 or SbBS512_E2390 or SbBS512_E3557 or SbBS512_E3558.
- NH4(+) + D-glutamate ⇌ D-glutamine + H2O in the intracellular. D-Glutamine amidohydrolase (EC 3.5.1.2, 3.5.1.35, 3.5.1.38), encoded by SbBS512_E0420 or SbBS512_E1682.
- L-glutamate ⇌ D-glutamate in the intracellular. glutamate racemase (EC 5.1.1.3), encoded by SbBS512_E4453 or MetaCyc_GI0O_4449_MONOMER.
- H(+) + ADP + phosphate + UDP-N-acetylmuramoyl-L-alanyl-D-glutamate(4-) ⇌ UDP-N-acetylmuramoyl-L-alaninate(3-) + ATP + D-glutamate in the intracellular. UDP-N-acetylmuramoyl-L-alanine:D-glutamate ligase(ADP-forming) (EC 6.3.2.9), encoded by SbBS512_E0081 or MetaCyc_GI0O_81_MONOMER.
- H(+) + UDP-N-acetylmuramoyl-L-alaninate(3-) + ADP + phosphate ⇌ ATP + L-alanine zwitterion + UDP-N-acetyl-alpha-D-muramate in the intracellular. UDP-N-acetylmuramate:L-alanine ligase (ADP-forming) (EC 6.3.2.8), encoded by SbBS512_E0084 or MetaCyc_GI0O_84_MONOMER.

Genes: SbBS512_E2014, SbBS512_E2390, SbBS512_E3557, SbBS512_E3558, MetaCyc_GI0O_3556_MONOMER, MetaCyc_GI0O_3557_MONOMER, MetaCyc_GI0O_2018_MONOMER, SbBS512_E0420, SbBS512_E1682, SbBS512_E4346, MetaCyc_GI0O_36_MONOMER, MetaCyc_GI0O_37_MONOMER, MetaCyc_GI0O_417_MONOMER, MetaCyc_GI0O_574_MONOMER, MetaCyc_GI0O_1686_MONOMER, SbBS512_E0084, MetaCyc_GI0O_84_MONOMER, SbBS512_E0081, MetaCyc_GI0O_81_MONOMER, SbBS512_E4453, MetaCyc_GI0O_4449_MONOMER

Subsystem: D-Glutamine and D-glutamate metabolism